A KEGG organism pathway
Organism: Alloyangia pacifica (Prokaryotes > Bacteria > Alphaproteobacteria > Alloyangia)
The steps and any description are KEGG's general ones. This genome's genes are matched to them by orthology.
Only part of this genome's gene assignments is listed here.

Reaction sequence 1 (genes listed for only part of it)
1. 5-(2-Hydroxyethyl)-4-methylthiazole => 4-Methyl-5-(2-phosphooxyethyl)thiazole. Reaction R04448.
2. New starting compound: 4-Amino-5-hydroxymethyl-2-methylpyrimidine => 4-Amino-2-methyl-5-(phosphooxymethyl)pyrimidine. ATP + 4-Amino-5-hydroxymethyl-2-methylpyrimidine <=> ADP + 4-Amino-2-methyl-5-(phosphooxymethyl)pyrimidine (R03471, EC 2.7.1.49). Catalysed by hydroxymethylpyrimidine/phosphomethylpyrimidine kinase: thiD (CEW88_22485).
3. 4-Amino-2-methyl-5-(phosphooxymethyl)pyrimidine => 4-Amino-5-hydroxymethyl-2-methylpyrimidine diphosphate. ATP + 4-Amino-2-methyl-5-(phosphooxymethyl)pyrimidine <=> ADP + 4-Amino-5-hydroxymethyl-2-methylpyrimidine diphosphate (R04509, EC 2.7.4.7). Catalysed by hydroxymethylpyrimidine/phosphomethylpyrimidine kinase: thiD.
4. 4-Amino-5-hydroxymethyl-2-methylpyrimidine diphosphate + 4-Methyl-5-(2-phosphooxyethyl)thiazole => Thiamin monophosphate. 4-Amino-5-hydroxymethyl-2-methylpyrimidine diphosphate + 4-Methyl-5-(2-phosphooxyethyl)thiazole <=> Diphosphate + Thiamin monophosphate (R03223, EC 2.5.1.3). Catalysed by thiamine-phosphate pyrophosphorylase: CEW88_08930, CEW88_22465.

Further reactions
  1-Deoxy-D-xylulose 5-phosphate + Iminoglycine + Thiocarboxy-[sulfur-carrier protein] => 2-[(2R,5Z)-2-Carboxy-4-methylthiazol-5(2H)-ylidene]ethyl phosphate. 1-Deoxy-D-xylulose 5-phosphate + Iminoglycine + Thiocarboxy-[sulfur-carrier protein] <=> 2-[(2R,5Z)-2-Carboxy-4-methylthiazol-5(2H)-ylidene]ethyl phosphate + Sulfur-carrier protein + 2 H2O (R10247, EC 2.8.1.10). Catalysed by thiazole synthase: CEW88_22470.
  4-Amino-5-hydroxymethyl-2-methylpyrimidine diphosphate + 2-(2-Carboxy-4-methylthiazol-5-yl)ethyl phosphate => Thiamin monophosphate. 4-Amino-5-hydroxymethyl-2-methylpyrimidine diphosphate + 2-(2-Carboxy-4-methylthiazol-5-yl)ethyl phosphate <=> Thiamin monophosphate + Diphosphate + CO2 (R10712, EC 2.5.1.3). Catalysed by thiamine-phosphate pyrophosphorylase: CEW88_08930, CEW88_22465.
  Glycine => Iminoglycine. Glycine + Oxygen <=> Iminoglycine + Hydrogen peroxide (R07463, EC 1.4.3.19). Catalysed by glycine oxidase: CEW88_16630, CEW88_22480.
  Thiamin monophosphate => Thiamine. Thiamin monophosphate + H2O <=> Thiamine + Orthophosphate (R02135, EC 3.1.3.1, 3.1.3.100). Catalysed by alkaline phosphatase: CEW88_15065; ribosome biogenesis GTPase / thiamine phosphate phosphatase: rsgA (CEW88_17940).
  Thiamine => Thiamin diphosphate. ATP + Thiamine <=> AMP + Thiamin diphosphate (R00619, EC 2.7.6.2). Catalysed by thiamine pyrophosphokinase: CEW88_03535.
  Thiamin diphosphate => Thiamin monophosphate. Thiamin diphosphate + H2O <=> Thiamin monophosphate + Orthophosphate (R00615, EC 3.6.1.-). Catalysed by ribosome biogenesis GTPase / thiamine phosphate phosphatase: rsgA.
  Thiamin diphosphate => Thiamin triphosphate. Thiamin diphosphate + ADP <=> Thiamin triphosphate + AMP (R11319, EC 2.7.4.3). Catalysed by adenylate kinase: CEW88_02375, CEW88_05940.
  Thiamine => 4-Amino-5-hydroxymethyl-2-methylpyrimidine + 5-(2-Hydroxyethyl)-4-methylthiazole. Thiamine + H2O <=> 4-Amino-5-hydroxymethyl-2-methylpyrimidine + 5-(2-Hydroxyethyl)-4-methylthiazole + H+ (R02133, EC 3.5.99.2). Catalysed by thiaminase (transcriptional activator TenA): CEW88_22450.
  4-Amino-5-aminomethyl-2-methylpyrimidine => 4-Amino-5-hydroxymethyl-2-methylpyrimidine. 4-Amino-5-aminomethyl-2-methylpyrimidine + H2O <=> 4-Amino-5-hydroxymethyl-2-methylpyrimidine + Ammonia (R09993, EC 3.5.99.2). Catalysed by thiaminase (transcriptional activator TenA): CEW88_22450.
  D-Glyceraldehyde 3-phosphate + Pyruvate => 1-Deoxy-D-xylulose 5-phosphate. Pyruvate + D-Glyceraldehyde 3-phosphate <=> 1-Deoxy-D-xylulose 5-phosphate + CO2 (R05636, EC 2.2.1.7). Catalysed by 1-deoxy-D-xylulose-5-phosphate synthase: dxs (CEW88_11340).
  [Enzyme]-cysteine + L-Cysteine => [Enzyme]-S-sulfanylcysteine. [Enzyme]-cysteine + L-Cysteine <=> [Enzyme]-S-sulfanylcysteine + L-Alanine (R07460, EC 2.8.1.7). Catalysed by cysteine desulfurase: CEW88_09360.

This pathway is Thiamine metabolism - Alloyangia pacifica.
KEGG pathway ypac00730
Class: Metabolism > Metabolism of cofactors and vitamins
